Cellular respiration > oxidative phosphorylation > ATP synthase complex > peripheral MF1 subcomplex > subunit epsilon
Sorghum bicolor, MapMan bin assignment (PLAZA 5.0)

Identifier: 2.4.6.2.6
Parent bin: Cellular respiration > oxidative phosphorylation > ATP synthase complex > peripheral MF1 subcomplex

Genes assigned to this bin (1):
- LOC8054361 (ATP synthase subunit epsilon, mitochondrial)
